Transport, Outer Membrane in Commensalibacter intestini A911
Subsystem of EMBL GEMs Commensalibacter intestini A911, a genome-scale metabolic model of Commensalibacter intestini A911. It holds 13 reactions and 4 genes.
The model file names no subsystems; reactions are grouped by the subsystem or pathway that their identifiers have in BiGG, VMH, KEGG or MetaCyc, so a group may be only a fragment of its pathway.

1. 3,4DHBZt2
   3,4-Dihydroxybenzoate [extracellular space] ⇌ 3,4-Dihydroxybenzoate [periplasm]

2. 3-methylbutanoic acid transport via diffusion (extracellular to periplasm)
   3-Methylbutanoic acid [extracellular space] ⇌ 3-Methylbutanoic acid [periplasm]
   Genes: WP_040363715.1

3. Benzoate transport via diffusion (extracellular to periplasm)
   Benzoate [extracellular space] ⇌ Benzoate [periplasm]
   Genes: WP_040363715.1

4. Fe-enterobactin transport via ton system (extracellular)
   Fe-enterobactin [extracellular space] + H+ [periplasm] → H+ [cytosol] + Fe-enterobactin [periplasm]

5. Guanine transport via diffusion (extracellular to periplasm)
   Guanine [extracellular space] ⇌ Guanine [periplasm]
   Genes: WP_040363715.1

6. 4-hydroxyphenylacetate transport via diffusion (extracellular to periplasm)
   4-Hydroxyphenylacetate [extracellular space] ⇌ 4-Hydroxyphenylacetate [periplasm]

7. KDO(2)-lipid IV A transport via vector (periplasm to extracellular)
   KDO(2)-lipid IV(A) [periplasm] → KDO(2)-lipid IV(A) [extracellular space]

8. Oxalate:Formate antiporter (extracellular to periplasm)
   Oxalate [extracellular space] ⇌ Oxalate [periplasm]
   Genes: WP_040363715.1

9. Toluene  outer membrane porin transport
   Toluene [extracellular space] ⇌ Toluene [periplasm]
   Genes: WP_040363715.1

10. Novobiocin transport via diffusion (extracellular to periplasm)
   Novobiocin [extracellular space] ⇌ Novobiocin [periplasm]
   Genes: none (spontaneous)

11. Novobiocin transport via TolC system
   H+ [periplasm] + Novobiocin [periplasm] → H+ [cytosol] + Novobiocin [extracellular space]
   Genes: WP_040363763.1 and WP_040364199.1 and WP_050798392.1

12. Rifampin transport via diffusion (extracellular to periplasm)
   Rifampin [extracellular space] ⇌ Rifampin [periplasm]
   Genes: none (spontaneous)

13. Rifampin transport via TolC system
   H+ [periplasm] + Rifampin [periplasm] → H+ [cytosol] + Rifampin [extracellular space]
   Genes: WP_040363763.1 and WP_040364199.1 and WP_050798392.1

Genes: WP_040363715.1, WP_040363763.1, WP_040364199.1, WP_050798392.1